Organism: Aurantiacibacter spongiae. Proteins placed by automatic annotation (unreviewed entries).

Member: enoyl-[acyl-carrier-protein] reductase (NADH) (EC 1.3.1.9). Genes: fabI (EG799_06800, A0A3N5DI60)
  a 2,3-saturated acyl-[ACP] + NAD(+) = a (2E)-enoyl-[ACP] + NADH + H(+) [RHEA:10240]
Member: beta-ketoacyl-[acyl-carrier-protein] synthase III (EC 2.3.1.180). Genes: fabH (EG799_12795, A0A3N5DC93)
  malonyl-[ACP] + acetyl-CoA + H(+) = 3-oxobutanoyl-[ACP] + CO2 + CoA [RHEA:12080]
Member: 3-oxoacyl-[acyl-carrier-protein] reductase (EC 1.1.1.100). Genes: fabG (EG799_02295, A0A3N5DFY9)
  a (3R)-hydroxyacyl-[ACP] + NADP(+) = a 3-oxoacyl-[ACP] + NADPH + H(+) [RHEA:17397]
Member: beta-ketoacyl-[acyl-carrier-protein] synthase I (EC 2.3.1.41); beta-ketoacyl-[acyl-carrier-protein] synthase II (EC 2.3.1.179). Genes: fabF (EG799_13390, A0A3N5D0I4)
  a fatty acyl-[ACP] + malonyl-[ACP] + H(+) = a 3-oxoacyl-[ACP] + holo-[ACP] + CO2 [RHEA:22836]
  (9Z)-hexadecenoyl-[ACP] + malonyl-[ACP] + H(+) = 3-oxo-(11Z)-octadecenoyl-[ACP] + holo-[ACP] + CO2 [RHEA:55040]
Other members. Genes: acpP (EG799_13385, A0A3N5DCH2), accB (EG799_12910, A0A3N5DPJ1)

Pathway: fatty acid biosynthesis (lipid metabolism) in Aurantiacibacter spongiae.
